Clusters of the STRING functional association network
Organism: Puccinia graminis f. sp. tritici CRL 75-36-700-3

Mostly uncharacterized, incl. Dopamine Neurotransmitter Release Cycle, and Inflammasomes: PGTG_00699, PGTG_01723, PGTG_00884, PGTG_02999, PGTG_03106, PGTG_03115, PGTG_03260, PGTG_03458, PGTG_03701, PGTG_03748, PGTG_03765, PGTG_03887, PGTG_05745, PGTG_16872, PGTG_06217, PGTG_06462, PGTG_07205, PGTG_07001, PGTG_06958, PGTG_09181, PGTG_08647, PGTG_10731, PGTG_10789, PGTG_10913, PGTG_13060, PGTG_12716, PGTG_13604, PGTG_13791, PGTG_14361, PGTG_14717, PGTG_16691, PGTG_16874, PGTG_17153, PGTG_18308, PGTG_18184, PGTG_20057, PGTG_21061, PGTG_21201, PGTG_21946, PGTG_21990
Mixed, incl. Inflammasomes, and RhoGEF domain: PGTG_02999, PGTG_03106, PGTG_03115, PGTG_03260, PGTG_03458, PGTG_03701, PGTG_03748, PGTG_03765, PGTG_03887, PGTG_05745, PGTG_16872, PGTG_06462, PGTG_06958, PGTG_09181, PGTG_08647, PGTG_10731, PGTG_12716, PGTG_13604, PGTG_13791, PGTG_14361, PGTG_14717, PGTG_16691, PGTG_16874, PGTG_17153, PGTG_18308, PGTG_18184, PGTG_20057, PGTG_21201, PGTG_21946
Mixed, incl. Inflammasomes, and RhoGEF domain: PGTG_02999, PGTG_03106, PGTG_03115, PGTG_03260, PGTG_03458, PGTG_03748, PGTG_03765, PGTG_03887, PGTG_05745, PGTG_16872, PGTG_06462, PGTG_06958, PGTG_09181, PGTG_08647, PGTG_10731, PGTG_12716, PGTG_13791, PGTG_14361, PGTG_14717, PGTG_16691, PGTG_16874, PGTG_18308, PGTG_20057, PGTG_21201
Mixed, incl. Inflammasomes, and RhoGEF domain: PGTG_02999, PGTG_03106, PGTG_03115, PGTG_03260, PGTG_03748, PGTG_03765, PGTG_03887, PGTG_06462, PGTG_09181, PGTG_08647, PGTG_10731, PGTG_13791, PGTG_14361, PGTG_14717, PGTG_16691, PGTG_16874, PGTG_18308, PGTG_20057
Mixed, incl. Inflammasomes, and Inositol phosphoceramide metabolic process: PGTG_02999, PGTG_03106, PGTG_03260, PGTG_06462, PGTG_08647, PGTG_10731, PGTG_14717, PGTG_16691, PGTG_16874, PGTG_18308, PGTG_20057
Mixed, incl. Inflammasomes, and Lysine catabolism: PGTG_03260, PGTG_08647, PGTG_10731, PGTG_14717, PGTG_16874, PGTG_18308
Mixed, incl. RhoGEF domain, and TRP, C-terminal: PGTG_03115, PGTG_03765, PGTG_03887, PGTG_09181, PGTG_13791, PGTG_14361
Mixed, incl. Filopodium assembly, and Pectin lyase fold: PGTG_03701, PGTG_13604, PGTG_17153, PGTG_18184, PGTG_21946
Mixed, incl. Dopamine Neurotransmitter Release Cycle, and Organic anion transporters: PGTG_00699, PGTG_01723, PGTG_00884, PGTG_07205, PGTG_07001, PGTG_10789, PGTG_10913, PGTG_13060, PGTG_21061, PGTG_21990
Dopamine Neurotransmitter Release Cycle, and Intracellular mRNA localization: PGTG_01723, PGTG_07205, PGTG_07001, PGTG_13060, PGTG_21061
Mostly uncharacterized, incl. Domain of unknown function DUF4604, and Broad-Complex, Tramtrack and Bric a brac: PGTG_00235, PGTG_01832, PGTG_02275, PGTG_03299, PGTG_05999, PGTG_08476, PGTG_08992, PGTG_08901, PGTG_10649, PGTG_10213, PGTG_10989, PGTG_12065, PGTG_13882, PGTG_14794, PGTG_19839
Mixed, incl. Broad-Complex, Tramtrack and Bric a brac, and Alpha/beta hydrolase fold: PGTG_02275, PGTG_08476, PGTG_08992, PGTG_10989, PGTG_12065, PGTG_13882
Mixed, incl. Domain of unknown function DUF4604, and Membrane transport protein: PGTG_00235, PGTG_05999, PGTG_08901, PGTG_10213, PGTG_19839
Mixed, incl. UDP-xylosyltransferase activity, and Protein PriA/CPL1: PGTG_01680, PGTG_01849, PGTG_00898, PGTG_02534, PGTG_02678, PGTG_02706, PGTG_02420, PGTG_04960, PGTG_04976, PGTG_05458, PGTG_06177, PGTG_07595, PGTG_07512, PGTG_09220, PGTG_10526, PGTG_10172, PGTG_11239, PGTG_11650, PGTG_12969, PGTG_13924, PGTG_13498, PGTG_12519, PGTG_14365, PGTG_14495, PGTG_15684, PGTG_16484, PGTG_19527, PGTG_20843, PGTG_20844, PGTG_22271
tRNA 3-trailer cleavage, endonucleolytic, and Aldose 1-/Glucose-6-phosphate 1-epimerase: PGTG_05095, PGTG_09333, PGTG_11198, PGTG_13150, PGTG_20265
UDP-xylosyltransferase activity, and Mannosyltransferase 1, CMT1: PGTG_01680, PGTG_01849, PGTG_02534, PGTG_02678, PGTG_02706, PGTG_02420, PGTG_05458, PGTG_07512, PGTG_09220, PGTG_13498, PGTG_12519, PGTG_14495, PGTG_20843, PGTG_20844, PGTG_22271
UDP-xylosyltransferase activity, and Mannosyltransferase 1, CMT1: PGTG_01849, PGTG_02534, PGTG_02678, PGTG_02706, PGTG_05458, PGTG_09220, PGTG_13498, PGTG_12519, PGTG_14495, PGTG_22271
Capsule organization, and Mannosyltransferase 1, CMT1: PGTG_02534, PGTG_02678, PGTG_02706, PGTG_05458, PGTG_14495
Protein PriA/CPL1, and Protein of unknown function DUF3455: PGTG_00898, PGTG_04960, PGTG_04976, PGTG_06177, PGTG_07595, PGTG_10526, PGTG_10172, PGTG_11239, PGTG_13924, PGTG_14365, PGTG_15684, PGTG_19527
Protein PriA/CPL1, and Protein of unknown function DUF3455: PGTG_04960, PGTG_04976, PGTG_06177, PGTG_11239, PGTG_14365, PGTG_15684, PGTG_19527
Protein PriA/CPL1: PGTG_00898, PGTG_07595, PGTG_10526, PGTG_10172, PGTG_13924
Mixed, incl. Endoplasmic reticulum tubular network organization, and GID complex: PGTG_00221, PGTG_00228, PGTG_00254, PGTG_01504, PGTG_01948, PGTG_01039, PGTG_01139, PGTG_01141, PGTG_01176, PGTG_01297, PGTG_02753, PGTG_02042, PGTG_02393, PGTG_03846, PGTG_03919, PGTG_03933, PGTG_04564, PGTG_04593, PGTG_04246, PGTG_04259, PGTG_05272, PGTG_06570, PGTG_07323, PGTG_07935, PGTG_07959, PGTG_08182, PGTG_09194, PGTG_08565, PGTG_09438, PGTG_09704, PGTG_10030, PGTG_10202, PGTG_10273, PGTG_11274, PGTG_11057, PGTG_12117, PGTG_12311, PGTG_12483, PGTG_13132, PGTG_14594, PGTG_13778, PGTG_14800, PGTG_14707, PGTG_14720, PGTG_14721, PGTG_16959, PGTG_17387, PGTG_17738, PGTG_18995, PGTG_18682, PGTG_19479, PGTG_19787, PGTG_21113, PGTG_22569
Mixed, incl. Endoplasmic reticulum tubular network organization, and GID complex: PGTG_00221, PGTG_00228, PGTG_00254, PGTG_01504, PGTG_01139, PGTG_01141, PGTG_01176, PGTG_01297, PGTG_02042, PGTG_02393, PGTG_03846, PGTG_03919, PGTG_03933, PGTG_04593, PGTG_04246, PGTG_04259, PGTG_05272, PGTG_06570, PGTG_07323, PGTG_07935, PGTG_07959, PGTG_08182, PGTG_09194, PGTG_08565, PGTG_09438, PGTG_09704, PGTG_10030, PGTG_10202, PGTG_10273, PGTG_11274, PGTG_11057, PGTG_12117, PGTG_12311, PGTG_12483, PGTG_13132, PGTG_14594, PGTG_13778, PGTG_14800, PGTG_14707, PGTG_14720, PGTG_14721, PGTG_16959, PGTG_17387, PGTG_17738, PGTG_19479, PGTG_19787, PGTG_21113
Mixed, incl. Endoplasmic reticulum tubular network organization, and GID complex: PGTG_00254, PGTG_01504, PGTG_01139, PGTG_01141, PGTG_01176, PGTG_01297, PGTG_02042, PGTG_02393, PGTG_03846, PGTG_03919, PGTG_03933, PGTG_04593, PGTG_04246, PGTG_04259, PGTG_06570, PGTG_07323, PGTG_07935, PGTG_07959, PGTG_08182, PGTG_09194, PGTG_08565, PGTG_09438, PGTG_10030, PGTG_10202, PGTG_10273, PGTG_11274, PGTG_11057, PGTG_12117, PGTG_12311, PGTG_13132, PGTG_14594, PGTG_13778, PGTG_14800, PGTG_14707, PGTG_16959, PGTG_19479, PGTG_19787, PGTG_21113
Mixed, incl. GID complex, and Yip1 domain: PGTG_01504, PGTG_01176, PGTG_01297, PGTG_03919, PGTG_03933, PGTG_06570, PGTG_07323, PGTG_07959, PGTG_09194, PGTG_08565, PGTG_09438, PGTG_10273, PGTG_11274, PGTG_11057, PGTG_12311, PGTG_14594, PGTG_13778, PGTG_14800, PGTG_16959, PGTG_19479, PGTG_21113
Yip1 domain, and Integral component of Golgi membrane: PGTG_07959, PGTG_09194, PGTG_11274, PGTG_11057, PGTG_14594, PGTG_13778, PGTG_21113
GID complex, and CRA domain: PGTG_01504, PGTG_01176, PGTG_01297, PGTG_03919, PGTG_06570, PGTG_09438, PGTG_10273, PGTG_12311, PGTG_14800, PGTG_16959
GID complex: PGTG_01504, PGTG_01176, PGTG_01297, PGTG_12311, PGTG_16959
Mixed, incl. Endoplasmic reticulum tubular network organization, and Lipid droplet formation: PGTG_00254, PGTG_01139, PGTG_01141, PGTG_02042, PGTG_02393, PGTG_03846, PGTG_04593, PGTG_04246, PGTG_04259, PGTG_07935, PGTG_08182, PGTG_10030, PGTG_10202, PGTG_12117, PGTG_13132, PGTG_14707, PGTG_19787
Mixed, incl. Endoplasmic reticulum tubular network organization, and Seipin family: PGTG_00254, PGTG_01139, PGTG_01141, PGTG_02393, PGTG_03846, PGTG_04593, PGTG_04246, PGTG_04259, PGTG_07935, PGTG_08182, PGTG_13132, PGTG_14707
Endoplasmic reticulum tubular network organization, and UPF0658 Golgi apparatus membrane protein: PGTG_00254, PGTG_02393, PGTG_03846, PGTG_04246, PGTG_08182, PGTG_14707
Rab-GAP-TBC domain, and Vacuolar import/degradation Vid27: PGTG_00221, PGTG_00228, PGTG_09704, PGTG_14720, PGTG_14721, PGTG_17387
Mixed, incl. Host cell, and Ovarian tumor domain proteases: PGTG_00086, PGTG_06464, PGTG_08280, PGTG_07592, PGTG_09762, PGTG_09765, PGTG_10046, PGTG_10078, PGTG_12108, PGTG_13129, PGTG_16088, PGTG_16655, PGTG_19298, PGTG_20483, PGTG_20665
Mixed, incl. Sphingolipid binding, and Ovarian tumor domain proteases: PGTG_06464, PGTG_08280, PGTG_09762, PGTG_13129, PGTG_16088, PGTG_16655, PGTG_19298, PGTG_20665
Host cell, and Acid phosphatase activity: PGTG_07592, PGTG_09765, PGTG_10046, PGTG_12108, PGTG_20483
Mixed, incl. PQ-loop repeat, and CLN3 protein: PGTG_01686, PGTG_02761, PGTG_08354, PGTG_11121, PGTG_13361, PGTG_13435, PGTG_13437, PGTG_14350, TRM5, PGTG_15676, PGTG_16628
PQ-loop repeat, and Biofilm matrix: PGTG_01686, PGTG_02761, PGTG_08354, PGTG_13361, PGTG_14350
Mechanosensitive ion channel activity, and Dienelactone hydrolase: PGTG_01261, PGTG_03821, PGTG_10083, PGTG_10084, PGTG_10419, PGTG_12307, PGTG_13532, PGTG_16913, PGTG_20691, PGTG_20692, PGTG_20985
Mechanosensitive ion channel activity, and Dienelactone hydrolase: PGTG_01261, PGTG_03821, PGTG_10419, PGTG_12307, PGTG_16913, PGTG_20985
Mixed, incl. De novo protein folding, and DnaJ domain: PGTG_00367, PGTG_00169, PGTG_01768, PGTG_01844, PGTG_01224, PGTG_02600, PGTG_02601, PGTG_03163, PGTG_03550, PGTG_04390, PGTG_04514, PGTG_04815, PGTG_04946, PGTG_05567, PGTG_05610, PGTG_05612, PGTG_06075, PGTG_05935, PGTG_06414, PGTG_06468, PGTG_06588, PGTG_07428, PGTG_08169, PGTG_08441, PGTG_08322, PGTG_08326, PGTG_08894, PGTG_10328, PGTG_11353, PGTG_12939, PGTG_12957, PIM1, PGTG_14394, PGTG_14391, PGTG_14228, PGTG_15496, PGTG_15321, PGTG_15570, PGTG_15397, PGTG_15441, PGTG_15442, PGTG_17445, PGTG_18357, PGTG_18539, PGTG_19271, PGTG_20008, PGTG_20240, PIM1-2, PGTG_21449, PGTG_22587
